# Cell wall organisation > lignin > monolignol biosynthesis > Cyt-P450 hydroxylase electron supply

Organism: Eragrostis curvula
Source: MapMan bin assignment (PLAZA 5.0)

Cell wall organisation > lignin > monolignol biosynthesis > Cyt-P450 hydroxylase electron supply > NADPH:cytochrome P450 reductase (CPR) (5):
EJB05_08501, EJB05_08505, EJB05_54697, EJB05_43968, EJB05_39957

Identifier: 21.6.1.10
Parent bin: Cell wall organisation > lignin > monolignol biosynthesis
Child terms with annotated genes: Cell wall organisation > lignin > monolignol biosynthesis > Cyt-P450 hydroxylase electron supply > NADPH:cytochrome P450 reductase (CPR) (5)
